One subsystem of EMBL GEMs Enteractinococcus helveticum UASWS1574, a genome-scale metabolic model of Enteractinococcus helveticum UASWS1574: 4 reactions and 4 genes.
The model file names no subsystems; reactions are grouped by the subsystem or pathway that their identifiers have in BiGG, VMH, KEGG or MetaCyc, so a group may be only a fragment of its pathway.

1. L-alanine dehydrogenase, EC 1.4.1.1
   L-Alanine + H2O + Nicotinamide adenine dinucleotide -> H+ + Nicotinamide adenine dinucleotide - reduced + Ammonium + Pyruvate  (cytosol)
   Genes: WP_043055484.1

2. Pyridoxal-5-phosphate synthase
   Glyceraldehyde 3-phosphate + L-Glutamine + Alpha-D-Ribose 5-phosphate -> L-Glutamate + H+ + 3 H2O + Phosphate + Pyridoxal 5'-phosphate  (cytosol)

3. Ornithine transacetylase, EC 2.3.1.35
   N2-Acetyl-L-ornithine + L-Glutamate <-> N-Acetyl-L-glutamate + Ornithine  (cytosol)
   Genes: WP_043055731.1 or WP_043055825.1

4. PUTA3, EC 1.2.1.88
   L-Glutamate 5-semialdehyde + H2O + Nicotinamide adenine dinucleotide -> L-Glutamate + 2 H+ + Nicotinamide adenine dinucleotide - reduced  (cytosol)
   Genes: WP_043058365.1

Genes: WP_043055484.1, WP_043055731.1, WP_043055825.1, WP_043058365.1

Subsystem: Amino Acid Metabolism